A KEGG organism pathway
Organism: Paenibacillus crassostreae (Prokaryotes > Bacteria > Bacilli > Paenibacillus)
Derived from the reference map by orthology, which does not show that the pathway is active here.
Only part of this genome's gene assignments is listed here.

[Genes]
LPB68_08680: chaperonin GroL [K04077; EC 5.6.1.7]

The pathway described above: Integrated stress response (ISR) signaling pathway - Paenibacillus crassostreae
KEGG pathway pcx04156
Class: Cellular Processes > Cell growth and death
